(R)-pantothenate biosynthesis in Halarcobacter anaerophilus

Class: Cofactor biosynthesis. Proteins placed by automatic annotation (unreviewed entries).

Sub-pathway: (R)-pantoate from 3-methyl-2-oxobutanoate
Step 1 of 2: 3-methyl-2-oxobutanoate hydroxymethyltransferase (EC 2.1.2.11). Genes: panB (CRV06_08100, A0A4Q0XYN4)
  (6R)-5,10-methylene-5,6,7,8-tetrahydrofolate + 3-methyl-2-oxobutanoate + H2O = 2-dehydropantoate + (6S)-5,6,7,8-tetrahydrofolate [RHEA:11824]
Step 2 of 2: 2-dehydropantoate 2-reductase (EC 1.1.1.169). Genes: CRV06_01660 (A0A4Q0Y7W2)
  (R)-pantoate + NADP(+) = 2-dehydropantoate + NADPH + H(+) [RHEA:16233]

Sub-pathway: beta-alanine from L-aspartate
Step 1 of 1: aspartate 1-decarboxylase (EC 4.1.1.11). Genes: panD (CRV06_10000, A0A4Q0XYX7)
  L-aspartate + H(+) = beta-alanine + CO2 [RHEA:19497]

Sub-pathway: (R)-pantothenate from (R)-pantoate and beta-alanine
Step 1 of 1: pantoate--beta-alanine ligase (AMP-forming) (EC 6.3.2.1). Genes: panC (CRV06_07805, A0A4Q0XZK6)
  (R)-pantoate + beta-alanine + ATP = (R)-pantothenate + AMP + diphosphate + H(+) [RHEA:10912]
